Organism: Malus domestica
Source: MapMan bin assignment (PLAZA 5.0)

Genes assigned to this bin (3):
- MD09G1247800
- MD09G1265300
- MD17G1240700

MapMan bin: Coenzyme metabolism > FMN/FAD biosynthesis > riboflavin synthase (RibC)
Identifier: 7.10.8
Parent bin: Coenzyme metabolism > FMN/FAD biosynthesis
